# Monobactam biosynthesis - Rickettsia massiliae MTU5
KEGG pathway rms00261
Organism: Rickettsia massiliae MTU5 (Prokaryotes > Bacteria > Alphaproteobacteria > Rickettsia)
The steps and any description are KEGG's general ones. This genome's genes are matched to them by orthology.
Class: Metabolism > Biosynthesis of other secondary metabolites

Reactions:
  L-Aspartate => 4-Phospho-L-aspartate. ATP + L-Aspartate <=> ADP + 4-Phospho-L-aspartate (R00480, EC 2.7.2.4). Catalysed by aspartate kinase: lysC (RMA_1188).
  Pyruvate + L-Aspartate 4-semialdehyde => (2S,4S)-4-Hydroxy-2,3,4,5-tetrahydrodipicolinate. L-Aspartate 4-semialdehyde + Pyruvate <=> (2S,4S)-4-Hydroxy-2,3,4,5-tetrahydrodipicolinate + H2O (R10147, EC 4.3.3.7). Catalysed by 4-hydroxy-tetrahydrodipicolinate synthase: dapA (RMA_0610).
  (2S,4S)-4-Hydroxy-2,3,4,5-tetrahydrodipicolinate => 2,3,4,5-Tetrahydrodipicolinate. 2,3,4,5-Tetrahydrodipicolinate + NAD+ + H2O <=> (2S,4S)-4-Hydroxy-2,3,4,5-tetrahydrodipicolinate + NADH + H+ (R04198, EC 1.17.1.8). Catalysed by 4-hydroxy-tetrahydrodipicolinate reductase: dapB (RMA_0198).
  (2S,4S)-4-Hydroxy-2,3,4,5-tetrahydrodipicolinate => 2,3,4,5-Tetrahydrodipicolinate. 2,3,4,5-Tetrahydrodipicolinate + NADP+ + H2O <=> (2S,4S)-4-Hydroxy-2,3,4,5-tetrahydrodipicolinate + NADPH + H+ (R04199, EC 1.17.1.8). Catalysed by 4-hydroxy-tetrahydrodipicolinate reductase: dapB.

Other genes on the map:
  asd (RMA_0439): Aspartate-semialdehyde dehydrogenase [K00133; EC 1.2.1.11]
